1433513.3 (emmamglass/ProbioticsAndWomensHealth), a genome-scale metabolic model of Streptococcus gwangjuensis: subsystems with one or two reactions
The model file names no subsystems; reactions are grouped by the subsystem or pathway that their identifiers have in BiGG, VMH, KEGG or MetaCyc, so a group may be only a fragment of its pathway.
The model names genes by KEGG entries, such as vir:X953_15095. These are probably homologs, not this organism's own genes.

Steroid hormone biosynthesis
- Estrone 3-sulfate + H2O -> Estrone + Sulfate + H+ in the cytosol. Estrone 3-sulfate sulfohydrolase (EC 3.1.6.1, 3.1.6.2), encoded by vir:X953_15095.

Synthesis and degradation of ketone bodies
- Acetyl-CoA + Acetoacetyl-CoA + H2O -> HMG-CoA + CoA + H+ in the cytosol. Hydroxymethylglutaryl Coa Synthase, Mitochondrial (EC 2.3.3.10, 4.1.3.5), encoded by sgw:D7D53_01065.

Butirosin and neomycin biosynthesis
- FMNH2 + NAD <-> FMN + NADH + H+ in the cytosol. FMNH2:NAD+ oxidoreductase (EC 1.5.1.-, 1.5.1.29, 1.5.1.39), encoded by lpw:LpgJCM5343_16810 or lga:LGAS_1750 or lpw:LpgJCM5343_16820.
- NADPH + FMN + H+ <-> NADP + FMNH2 in the cytosol. FMN reductase (EC 1.5.1.-, 1.5.1.29, 1.5.1.38), encoded by pnp:IJ22_29990.

Phenylpropanoid biosynthesis
- 5-Hydroxyferuloyl-CoA + S-Adenosyl-L-methionine <-> Sinapoyl-CoA + S-Adenosyl-homocysteine + H+ in the cytosol. S-Adenosyl-L-Methionine:Caffeoyl-Coa 3-O-Methyltransferase (EC 2.1.1.104), encoded by bce:BC4378.
- beta-D-Glucosyl-2-coumarinate + H2O <-> 2-Coumarinate + beta-D-Glucose in the cytosol. Beta-D-Glucosyl-2-Coumarinate Glucohydrolase (EC 3.2.1.21), encoded by now:GBF35_11770 or noa:BKM31_32915.

Biosynthesis of ansamycins
- ribose-5-phosphate + Aminofructose 6-phosphate <-> Iminoerythrose 4-phosphate + Sedoheptulose7-phosphate in the cytosol. 1-deoxy-1-imino-D-erythrose 4-phosphate synthase (EC 2.2.1.1), encoded by sgw:D7D53_08275 or sgw:D7D53_08485 or sgw:D7D53_08480 or apv:Apar_0129.

Carbon fixation in photosynthetic organisms
- D-fructose-6-phosphate + Glyceraldehyde3-phosphate <-> D-Erythrose4-phosphate + D-Xylulose5-phosphate in the cytosol. Transketolase, Putative (EC 2.2.1.1), encoded by sgw:D7D53_08275 or sgw:D7D53_08485 or sgw:D7D53_08480 or apv:Apar_0129.
- Glycerone-phosphate + D-Erythrose4-phosphate <-> Sedoheptulose 1,7-bisphosphate in the cytosol. Sedoheptulose 1,7-Bisphosphate D-Glyceraldehyde-3-Phosphate-Lyase (EC 4.1.2.-, 4.1.2.13), encoded by std:SPPN_03200.

Styrene degradation
- 3-Vinylcatechol + O2 -> 2-Hydroxy-6-oxoocta-2,4,7-trienoate + H+ in the cytosol. rxn03704 (EC 1.13.11.2), encoded by sgw:D7D53_08695.
- Acrylamide + H2O -> Acrylate + NH3 in the cytosol. Acrylamidase (EC 3.5.1.4), encoded by lagg:B0E33_10030 or fbt:D770_25305 or vei:Veis_0353.

Arachidonic acid metabolism
- 15(S)-HPETE + 2 GSH -> Oxidized glutathione + 15(S)-HETE + H2O in the cytosol. Glutathione: 15-HPETE oxidoreductase (EC 1.11.1.9), encoded by sgw:D7D53_07315 or hnv:DDQ68_09285.
- 5(S)-HPETE + 2 GSH -> 5-HETE + H2O + Oxidized glutathione in the cytosol. Glutathione: 5-HPETE oxidoreductase (EC 1.11.1.9), encoded by sgw:D7D53_07315 or hnv:DDQ68_09285.

base-degraded thiamine salvage
- NH3 + Toxopyrimidine -> (4-amino-2-methylpyrimidin-5-yl)methanaminium + H2O + H+ in the cytosol. 4-amino-5-aminomethyl-2-methylpyrimidine aminohydrolase (EC 3.5.99.2), encoded by sgw:D7D53_01880 or sgw:D7D53_01850.

Ascorbate and aldarate metabolism
- L-Ascorbate + Protein N-pros-phosphohistidine <-> L-Ascorbate 6-phosphate + Protein histidine in the cytosol. rxn07486 (EC 2.7.1.69), encoded by sgw:D7D53_08490 or spn:SP_2130 or sub:SUB1761.

Fatty Acid Degradation
- 1-Alcohol + NAD <-> RCHO + NADH + H+ in the cytosol. primary_alcohol:NAD+ oxidoreductase (EC 1.1.1.1, 1.1.1.71), encoded by sgw:D7D53_07830 or std:SPPN_10495 or sgw:D7D53_08255.
- Crotonyl-CoA + H2O <-> (S)-3-Hydroxybutyryl-CoA in the cytosol. Probable Enoyl-Coa Hydratase/Isomerase (EC 4.2.1.-, 4.2.1.17, 4.2.1.55), encoded by dex:HWD60_13890.

Tyrosine metabolism
- 3,4-Dihydroxymandelaldehyde + NADH + H+ <-> 3,4-Dihydroxyphenylethyleneglycol + NAD in the cytosol. 3,4-Dihydroxyphenylglycolaldehyde Reductase (EC 1.1.1.1), encoded by sgw:D7D53_07830 or std:SPPN_10495 or sgw:D7D53_08255.

Retinol metabolism
- Retinol + NAD <-> Retinal + NADH + H+ in the cytosol. Retinol Dehydrogenase (EC 1.1.1.1, 1.1.1.105), encoded by sgw:D7D53_07830 or std:SPPN_10495 or dwd:DSCW_16050.

N-Glycan biosynthesis
- GDP-mannose + Dolichyl phosphate + H+ <-> Dolichyl phosphate D-mannose + GDP in the cytosol. GDPmannose:dolichyl-phosphate O-beta-D-mannosyltransferase (EC 2.4.1.83), encoded by teu:TEU_03795 or mag:amb1082 or mjh:JH146_0051.

Biosynthesis of unsaturated fatty acids
- 3-Oxostearoyl-CoA + NADPH + H+ <-> 3-Hydroxystearoyl-CoA + NADP in the cytosol. rxn07573 (EC 1.1.1.-), encoded by sgw:D7D53_00880 or sgw:D7D53_03235.

Glycosphingolipid biosynthesis - ganglio series
- GM2 + H2O <-> N-Acetyl-beta-D-galactosamine + GM3 in the cytosol. N-Acetyl-D-galactosaminyl-(N-acetylneuraminyl)-D-galactosyl-D- glucosylceramide N-acetylhexosaminohydrolase (EC 3.2.1.52), encoded by fbe:FF125_09250 or sgw:D7D53_00670 or sgw:D7D53_08765 or sgw:D7D53_09465.

S-methyl-5'-thioadenosine degradation III
- 5-Methylthioadenosine + H2O + H+ <-> 5'-Deoxy-5'-methylthioinosine + NH3 in the cytosol. S-Methyl-5'-Thioadenosine Amidohydrolase (EC 3.5.4.31), encoded by sgw:D7D53_05150.

Lipopolysaccharide biosynthesis
- KDO + CTP -> CMP-KDO + PPi + H+ in the cytosol. CTP:3-deoxy-D-manno-octulosonate cytidylyltransferase (EC 2.7.7.38), encoded by lyj:FKV23_08795.
- UDP-2,3-bis(3-hydroxytetradecanoyl)glucosamine + Lipid X <-> Lipid A disaccharide + UDP in the cytosol. Udp-2,3-Bis(3-Hydroxytetradecanoyl)Glucosamine:2,3-Bis-(3-Hydroxytetradecanoyl)-Alpha-D-Glucosaminyl-1-Phosphate 2,3-Bis(3-Hydroxytetradecanoyl)-Glucosaminyltransferase (EC 2.4.1.182), encoded by bacc:BRDCF_p905.

Cyanoamino acid metabolism
- H2O + (R)-Prunasin <-> Mandelonitrile + ALPHA-D-GLUCOSE in the cytosol. (R)-Prunasin beta-D-glucohydrolase (EC 3.2.1.118), encoded by now:GBF35_11770 or noa:BKM31_32915.
- (R)-Prunasin + ALPHA-D-GLUCOSE <-> (R)-Amygdalin + H2O in the cytosol. amygdalin beta-glucosidase (EC 3.2.1.117), encoded by now:GBF35_11770 or noa:BKM31_32915.

Biosynthesis of vancomycin group antibiotics
- (S)-4-Hydroxymandelate + FMN <-> 4-Hydroxybenzoylformate + FMNH2 in the cytosol. rxn04482, encoded by noe:CLI64_13360.

lactose degradation II
- 3-Ketolactose + H2O <-> 3-Keto-beta-D-galactose + beta-D-Glucose in the cytosol. 3-Ketolactose Hydrolase (EC 3.2.1.23), encoded by sgw:D7D53_05520 or smb:smi_1534 or sgw:D7D53_05820.

pyruvate fermentation to acetate and lactate I
- NAD + CoA + Pyruvate <-> NADH + CO2 + Acetyl-CoA in the cytosol. Pyruvate Dehydrogenase (EC 1.2.1.-, 1.2.1.M10, 1.2.4.1), encoded by sgw:D7D53_04175 or sgw:D7D53_04180 or sgw:D7D53_04165 or sgo:SGO_1132.

superpathway of cytosolic glycolysis (plants), pyruvate dehydrogenase and TCA cycle
- NAD + CoA + 2-Oxoglutarate <-> NADH + CO2 + Succinyl-CoA in the cytosol. 2-Oxoglutarate dehydrogenase complex (EC 1.2.1.M9, 1.2.4.2, 1.8.1.4), encoded by sgw:D7D53_04180.

Aminoacyl-tRNA biosynthesis
- Glu-tRNA(Gln) + H2O + ATP + L-Glutamine <-> Gln-tRNA(Gln) + ADP + Phosphate + L-Glutamate + H+ in the cytosol. Glu-Trna(Gln):L-Glutamine Amido-Ligase(Adp-Forming) (EC 6.3.5.7), encoded by snv:SPNINV200_03970 or era:ERE_19120 or sgw:D7D53_00935 or sgw:D7D53_00930.
- Asn-tRNA(Asn) + ADP + Phosphate + L-Glutamate + 2 H+ <-> Asp-tRNA(Asn) + H2O + ATP + L-Glutamine in the cytosol. Asp-tRNA(Asn):L-glutamine amido-ligase (ADP-forming) (EC 6.3.5.6), encoded by snv:SPNINV200_03970 or era:ERE_19120 or sgw:D7D53_00935 or sgw:D7D53_00930.

Lipoic acid metabolism
- (R)-Lipoic acid + ATP -> PPi + Lipoyl-AMP in the cytosol. ATP:lipoate adenylyltransferase (EC 2.7.7.63), encoded by sgw:D7D53_04185.
- Lipoyl-AMP + Apoprotein <-> Protein N6-(lipoyl)lysine + AMP + 2 H+ in the cytosol. rxn07585 (EC 2.7.7.63), encoded by sgw:D7D53_04185.

Penicillin and cephalosporin biosynthesis
- Cephalosporin C + H2O <-> Deacetylcephalosporin C + Acetate + H+ in the cytosol. Cephalosporin-C acetylhdrolase (EC 3.1.1.41), encoded by strn:SNAG_0541.

glycerol degradation V
- Glycerone + Phosphoenolpyruvate -> Pyruvate + Glycerone-phosphate in the cytosol. Phosphoenolpyruvate:glycerone phosphotransferase (EC 2.7.1.121), encoded by mpro:BJP34_00205 or cai:Caci_1098.

Taurine and hypotaurine metabolism
- ATP + Acetate <-> ADP + Acetylphosphate in the cytosol. Acetate Kinase (Ec:2.7.2.1) (EC 2.7.2.15), encoded by achr:C2U31_11105 or sgw:D7D53_08300.
- Phosphate + Acetyl-CoA <-> CoA + Acetylphosphate in the cytosol. Acetyl-Coa:Phosphate Acetyltransferase (EC 2.3.1.8), encoded by fjo:Fjoh_3529 or sgw:D7D53_03870.

superpathway of seleno-compound metabolism
- O-Acetyl-L-serine + Selenide <-> Acetate + Selenocysteine in the cytosol. O3-Acetyl-L-serine acetate-lyase (adding hydrogen sulfide) (EC 2.5.1.47), encoded by sgw:D7D53_09230.

Butanoate metabolism
- Butanal + NAD + CoA <-> Butyryl-CoA + NADH + H+ in the cytosol. butanal dehydrogenase (EC 1.2.1.10, 1.2.1.57, 1.2.1.87), encoded by sgw:D7D53_08255.
- H+ + (2S)-2-hydroxy-2-methyl-3-oxobutanoate -> (-)-acetoin + CO2 in the cytosol. (S)-2-Hydroxy-2-Methyl-3-Oxobutanoate Carboxy-Lyase (EC 4.1.1.5), encoded by sgw:D7D53_05365.

molybdenum cofactor biosynthesis
- Molybdate + 5'-O-{[({[(5aR,8R,9aR)-2-amino-4-oxo-6-sulfanyl-7-sulfido-3,5,5a,8,9a,10-hexahydro-4H-pyrano[3,2-g]pteridin-8-yl]methoxy}phosphinato)oxy]phosphinato}adenosine + H+ <-> Mo-molybdopterin + H2O + AMP in the cytosol. Adenylyl-Molybdopterin:Molybdate Molybdate Transferase (Amp-Forming) (EC 2.10.1.1), encoded by aai:AARI_04680 or iva:Isova_2221.

cyanate degradation
- H+ + H2CO3 <-> H2O + CO2 in the cytosol. Carbonic acid hydro-lyase (EC 4.2.1.1), encoded by sgw:D7D53_08935.

Citrate cycle (TCA cycle)
- L-Malate <-> H2O + Fumarate in the cytosol. Fumarate Hydratase (EC 4.2.1.2), encoded by ccv:CCV52592_0433.

beta-Alanine metabolism
- 3-Hydroxypropanoyl-CoA <-> Acrylyl-CoA + H2O in the cytosol. 3-Hydroxypropionyl-CoA hydro-lyase (EC 4.2.1.116, 4.2.1.17), encoded by dex:HWD60_13890.

unsaturated, even numbered fatty acid beta-oxidation
- 3-Hydroxybutanoyl-CoA <-> H2O + Crotonyl-CoA in the cytosol. Atech2 (EC 4.2.1.119, 4.2.1.17, 4.2.1.55), encoded by dex:HWD60_13890.

assimilatory sulfate reduction II
- 6 Oxidized-ferredoxins + 3 H2O + H2S <-> 6 Reduced-ferredoxins + 6 H+ + Sulfite in the cytosol. SULFITE-REDUCTASE-FERREDOXIN-RXN (EC 1.8.7.1), no gene assigned.

L-methionine biosynthesis IV (archaea)
- 3 H+ + H2S + L-Aspartate4-semialdehyde + 2 Reduced-ferredoxins <-> H2O + Homocysteine + 2 Oxidized-ferredoxins in the cytosol. rxn41427_c (EC 2.8.1.m), no gene assigned.

L-lysine biosynthesis I
- Pyruvate + L-Aspartate4-semialdehyde -> Dihydrodipicolinate + 2 H2O + H+ in the cytosol. L-Aspartate-4-Semialdehyde Hydro-Lyase (Adding Pyruvate And Cyclizing) (EC 4.2.1.52), no gene assigned.

iron reduction and absorption
- 2 Fe2+ [extracellular] <-> 2 Fe2+ [cytosol]. RXN-9458.ce, no gene assigned.

nitrogen fixation II (flavodoxin)
- N2 + 6 Reduced-flavodoxins + H2O + ATP + 7 H+ <-> 6 Oxidized-flavodoxins + ADP + Phosphate + 2 NH3 in the cytosol. Reduced Flavodoxin:Dinitrogen Oxidoreductase (Atp-Hydrolysing) (EC 1.19.6.1), no gene assigned.

hydrogen production I
- 2 H2 + NAD + 2 Oxidized-ferredoxins <-> NADH + 3 H+ + 2 Reduced-ferredoxins in the cytosol. bifurcating [FeFe] hydrogenase (EC 1.12.1.4), no gene assigned.

nitrite-dependent anaerobic methane oxidation
- 2 NO <-> O2 + N2 in the cytosol. R09996, no gene assigned.